# Folate transport and metabolism - Microbacterium oxydans
KEGG pathway moy04981
Organism: Microbacterium oxydans (Prokaryotes > Bacteria > Actinomycetota > Microbacterium)
The steps and any description are KEGG's general ones. This genome's genes are matched to them by orthology.
Class: Organismal Systems > Digestive system

Genes:
* CVS54_02747: 5-formyltetrahydrofolate cyclo-ligase [K01934; EC 6.3.3.2]
* folA_1 (CVS54_02139): Dihydrofolate reductase [K00287; EC 1.5.1.3]
* glyA1 (CVS54_01098): Serine hydroxymethyltransferase 1 [K00600; EC 2.1.2.1]
* thyA (CVS54_02140): Thymidylate synthase ThyA [K00560; EC 2.1.1.45]
